# Cell wall organisation > Casparian strip formation > lignin polymerization scaffold protein (CASP)

Organism: Pisum sativum
Source: MapMan bin assignment (PLAZA 5.0)

Genes assigned to this bin (6):
- Psat2g116640
- Psat5g258320
- Psat6g084080
- Psat6g084120
- Psat6g084160
- Psat7g159440

Identifier: 21.10.3
Parent bin: Cell wall organisation > Casparian strip formation
